A KEGG organism pathway
Organism: Legionella micdadei (Prokaryotes > Bacteria > other Gammaproteobacteria > Legionella)
Projected from a reference pathway through KEGG orthologs, so not all of it need apply to this organism.

## Genes
- LMI_0052: Outer membrane efflux protein [K12340]
- LMI_2457: conserved exported protein of unknown function [K12340]
- lspD (LMI_1839): Type II protein secretion LspD [K02453]
- xcpS (LMI_1768): General secretion pathway protein F [K02455]
- gspG (LMI_1770): pseudopilin, cryptic, general secretion pathway [K02456]
- lspH (LMI_1771): LspH [K02457]
- Ispl (LMI_1772): Type II secretory pathway protein LspI [K02458]
- lspJ (LMI_1773): Type II secretory pathway protein LspJ [K02459]
- Ispk (LMI_1774): Type II secretory pathway protein [K02460]
- LMI_2338: General secretion pathway protein L [K02461]
- lspM (LMI_2339): Type II secretory pathway protein LspM [K02462]
- gspE (LMI_1840): general secretory pathway component, cryptic [K02454; EC 7.4.2.8]
- secD (LMI_2328): Protein-export membrane protein secD [K03072]
- secF (LMI_2327): Protein-export membrane protein secF [K03074]
- secE (LMI_0422): Preprotein translocase secE subunit [K03073]
- secG (LMI_0232): Preprotein translocase SecG subunit [K03075]
- secY (LMI_0456): Preprotein translocase subunit secY [K03076]
- LMI_2329: conserved exported protein of unknown function [K03210]
- oxaA (LMI_3172): Inner membrane protein oxaA [K03217]
- secA (LMI_1581): Protein translocase subunit secA [K03070; EC 7.4.2.8]
- LMI_2767: conserved protein of unknown function [K03110]
- secB (LMI_2583): Protein-export protein secB [K03071]
- ffh (LMI_0575): Signal recognition particle protein [K03106; EC 3.6.5.4]
- tatA (LMI_0076): Sec-independent protein translocase protein tatA/E homolog [K03116]
- tatB (LMI_0075): putative TatB protein (Twin arginine translocation) [K03117]
- tatC (LMI_3101): Sec-independent protein translocase protein tatC [K03118]
- lvhB (LMI_2975): LvhB2 protein [K03197]
- lvhB (LMI_2974): Legionella vir-like protein LvhB3 [K03198]
- lvhB (LMI_2972): Legionella vir-like protein LvhB5 [K03200]
- LMI_2971: exported protein of unknown function [K03202]
- lvhB (LMI_2967): Legionella vir-like protein LvhB9 [K03204]
- lvhB (LMI_2969): Legionella vir-like protein LvhB6 [K03201]
- lvhB (LMI_2968): Legionella vir-like protein LvhB8 [K03203]
- lvhB (LMI_2966): Legionella vir-like protein LvhB10 [K03195]
- lvhB (LMI_2973): Legionella vir-like protein LvhB4 [K03199; EC 7.4.2.8]
- lvhB (LMI_2965): Legionella vir-like protein LvhB11 [K03196; EC 7.4.2.8]
- lvh1D (LMI_2963): putative component of type IV secretion system [K03205; EC 7.4.2.8]
- IcmH_DotU (LMI_2512): component of the Dot/Icm secretion system [K11892]

Name of this pathway: Bacterial secretion system - Legionella micdadei
KEGG pathway tmc03070
Class: Environmental Information Processing > Membrane transport
